Organism: Thermosulfurimonas marina. Proteins placed by automatic annotation (unreviewed entries).

Other members. Genes: FVE67_00500 (A0A6H1WQC3)

Pathway: protein glycosylation (protein modification) in Thermosulfurimonas marina.
